Glycosaminoglycan degradation - Ruditapes philippinarum (Manila clam)
KEGG pathway rphi00531
Organism: Ruditapes philippinarum (Manila clam) (Eukaryotes > Animals > other Protostomes > Mollusks)
The steps and any description are KEGG's general ones. This genome's genes are matched to them by orthology.
Class: Metabolism > Glycan biosynthesis and metabolism

Heparan sulfate degradation (module M00078, complete in this genome):
Step 1: Heparan sulfate <=> (GlcA)2 (GlcN)1 (GlcNAc)1 (LIdoA)1 (S)4. Heparan sulfate + H2O <=> Heparan sulfate + G13034 (R07811, EC 3.2.1.166). Catalysed by heparanase: 132728837, 132745911.
Step 2: (GlcA)2 (GlcN)1 (GlcNAc)1 (LIdoA)1 (S)4 => (GlcA)2 (GlcN)1 (GlcNAc)1 (LIdoA)1 (S)3. G13034 + H2O <=> G13035 + Sulfate (R07812, EC 3.1.6.13). Catalysed by iduronate 2-sulfatase: 132721451, 132738419, 132738430, 132738714, 132744324, 132755302, 132755420, 132757676.
Step 3: (GlcA)2 (GlcN)1 (GlcNAc)1 (LIdoA)1 (S)3 => (GlcA)2 (GlcN)1 (GlcNAc)1 (S)3. G13035 + H2O <=> G13036 + L-Iduronic acid (R07813, EC 3.2.1.76). Catalysed by L-iduronidase: 132752223.
Step 4: (GlcA)2 (GlcN)1 (GlcNAc)1 (S)3 => (GlcA)2 (GlcN)1 (GlcNAc)1 (S)2. G13036 + H2O <=> G13037 + Sulfate (R07814, EC 3.10.1.1). Catalysed by N-sulfoglucosamine sulfohydrolase: 132738137, 132754267.
Step 5: (GlcA)2 (GlcN)1 (GlcNAc)1 (S)2 => (GlcA)2 (GlcNAc)2 (S)2. Acetyl-CoA + G13037 <=> CoA + G13038 (R07815, EC 2.3.1.78). Catalysed by heparan-alpha-glucosaminide N-acetyltransferase: 132720955, 132730466, 132736766.
Step 6: (GlcA)2 (GlcNAc)2 (S)2 => (GlcA)2 (GlcNAc)1 (S)2. G13038 + H2O <=> G13039 + N-Acetyl-D-glucosamine (R07816, EC 3.2.1.50). Catalysed by alpha-N-acetylglucosaminidase: 132734066, 132760122.
Step 7: (GlcA)2 (GlcNAc)1 (S)2 => (GlcA)2 (GlcNAc)1 (S)1. Reaction R07817. No gene is listed for this step.
Step 8: (GlcA)2 (GlcNAc)1 (S)1 => (GlcA)1 (GlcNAc)1 (S)1. G13040 + H2O <=> G09660 + D-Glucuronate (R07818, EC 3.2.1.31). Catalysed by beta-glucuronidase: 132733461.
Step 9: (GlcA)1 (GlcNAc)1 (S)1 => (GlcA)1 (GlcNAc)1. G09660 + H2O <=> G02632 + Sulfate (R07819, EC 3.1.6.14). Catalysed by N-acetylglucosamine-6-sulfatase: 132721192.

Keratan sulfate degradation (module M00079, complete in this genome):
Step 1: Keratan sulfate => (Gal)2 (GlcNAc)2 (S)3. Reaction R07805. No gene is listed for this step.
Step 2: (Gal)2 (GlcNAc)2 (S)3 => (Gal)2 (GlcNAc)2 (S)2. G01945 + H2O <=> G01977 + Sulfate (R07806, EC 3.1.6.4). Catalysed by N-acetylgalactosamine-6-sulfatase: 132758283, 132758538.
Step 3: (Gal)2 (GlcNAc)2 (S)2 => (Gal)1 (GlcNAc)2 (S)2. G01977 + H2O <=> G13073 + D-Galactose (R07807, EC 3.2.1.23). Catalysed by beta-galactosidase: 132730266.
Step 4: (Gal)1 (GlcNAc)2 (S)2 => (Gal)1 (GlcNAc)2 (S)1. G13073 + H2O <=> G13074 + Sulfate (R07808, EC 3.1.6.14). Catalysed by N-acetylglucosamine-6-sulfatase: 132721192.
Step 5: (Gal)1 (GlcNAc)2 (S)1 => (Gal)1 (GlcNAc)1 (S)1. G13074 + H2O <=> G01391 + N-Acetyl-D-glucosamine (R07809, EC 3.2.1.52). Catalysed by hexosaminidase: 132721411, 132721412, 132746686, 132750412.
Alternative to steps 4-5: (Gal)1 (GlcNAc)2 (S)2 => (Gal)1 (GlcNAc)1 (S)1. G13073 + H2O <=> G01391 + N-Acetyl-D-glucosamine 6-sulfate (R07810, EC 3.2.1.52). Catalysed by hexosaminidase: 132721411, 132721412, 132746686, 132750412.

Dermatan sulfate degradation (module M00076, complete in this genome):
Step 1: Dermatan sulfate => (GalNAc)2 (GlcA)1 (LIdoA)1 (S)3. Reaction R07820. No gene is listed for this step.
Step 2: (GalNAc)2 (GlcA)1 (LIdoA)1 (S)3 => (GalNAc)2 (GlcA)1 (LIdoA)1 (S)2. G13041 + H2O <=> G13042 + Sulfate (R07821, EC 3.1.6.13). Catalysed by iduronate 2-sulfatase: 132721451, 132738419, 132738430, 132738714, 132744324, 132755302, 132755420, 132757676.
Step 3: (GalNAc)2 (GlcA)1 (LIdoA)1 (S)2 => (GalNAc)2 (GlcA)1 (S)2. G13042 + H2O <=> G12336 + L-Iduronic acid (R07822, EC 3.2.1.76). Catalysed by L-iduronidase: 132752223.
Step 4: (GalNAc)2 (GlcA)1 (S)2 => (GalNAc)2 (GlcA)1 (S)1. G12336 + H2O <=> G13043 + Sulfate (R07823, EC 3.1.6.12). Catalysed by arylsulfatase B: 132718185, 132720394, 132720704, 132721237, 132721239, 132721314, 132730674, 132732207, 132739319, 132744165, 132744166, 132745818, 132749549, 132749896, 132755977, 132756674.
Step 5: (GalNAc)2 (GlcA)1 (S)1 => DWA-2. G13043 + H2O <=> DWA-2 + N-Acetylgalactosamine (R07824, EC 3.2.1.35). Catalysed by hyaluronoglucosaminidase: 132749711.

Further reactions:
(GalNAc)2 (GlcA)1 (S)2 => DWA-2. G12336 + H2O <=> DWA-2 + N-Acetylgalactosamine 4-sulfate (R07825, EC 3.2.1.35). Catalysed by hyaluronoglucosaminidase: 132749711.
Hyaluronic acid => (GlcA)2 (GlcNAc)2. Hyaluronic acid + H2O <=> Hyaluronic acid + G00526 (R10905, EC 3.2.1.35). Catalysed by hyaluronoglucosaminidase: 132749711.
(GlcA)2 (GlcNAc)2 => (GlcA)1 (GlcNAc)2. G00526 + H2O <=> G00711 + D-Glucuronate (R10830, EC 3.2.1.31). Catalysed by beta-glucuronidase: 132733461.

Modules complete in this genome:
Dermatan sulfate degradation (M00076)
Chondroitin sulfate degradation (M00077)
Heparan sulfate degradation (M00078)
Keratan sulfate degradation (M00079)
